# Inositol phosphate metabolism - Demequina sediminis
KEGG pathway dss00562
Organism: Demequina sediminis (Prokaryotes > Bacteria > Actinomycetota > Demequina)
The steps and any description are KEGG's general ones. This genome's genes are matched to them by orthology.
Only part of this genome's gene assignments is listed here.
Class: Metabolism > Carbohydrate metabolism

[Reactions]
  1D-myo-Inositol 3-phosphate => myo-Inositol. 1D-myo-Inositol 3-phosphate + H2O <=> myo-Inositol + Orthophosphate (R01187, EC 3.1.3.25). Catalysed by myo-inositol-1(or 4)-monophosphatase: suhB (GCM25873_06700).
  Inositol 1-phosphate => myo-Inositol. Inositol 1-phosphate + H2O <=> myo-Inositol + Orthophosphate (R01185, EC 3.1.3.25). Catalysed by myo-inositol-1(or 4)-monophosphatase: suhB.
  Glycerone phosphate => D-Glyceraldehyde 3-phosphate. D-Glyceraldehyde 3-phosphate <=> Glycerone phosphate (R01015, EC 5.3.1.1). Catalysed by triosephosphate isomerase (TIM): tpiA (GCM25873_09370).
  myo-Inositol 4-phosphate => myo-Inositol. myo-Inositol 4-phosphate + H2O <=> myo-Inositol + Orthophosphate (R01186, EC 3.1.3.25). Catalysed by myo-inositol-1(or 4)-monophosphatase: suhB.
  D-Glucose 6-phosphate <=> 1D-myo-Inositol 3-phosphate (R07324, EC 5.5.1.4). Catalysed by myo-inositol-1-phosphate synthase: GCM25873_22220.
